A KEGG organism pathway
Organism: Brevibacterium koreense (Prokaryotes > Bacteria > Actinomycetota > Brevibacterium)
The steps and any description are KEGG's general ones. This genome's genes are matched to them by orthology.

Reactions:
* (2E)-3-[(3aS,4S,5R,7aS)-5-Hydroxy-7a-methyl-1-oxooctahydro-1H-inden-4-yl]prop-2-enoyl-CoA => 3-[(3aS,4S,5R,7aS)-5-Hydroxy-7a-methyl-1-oxooctahydro-1H-inden-4-yl]-3-hydroxypropanoyl-CoA. (2E)-3-[(3aS,4S,5R,7aS)-5-Hydroxy-7a-methyl-1-oxooctahydro-1H-inden-4-yl]prop-2-enoyl-CoA + H2O <=> 3-[(3aS,4S,5R,7aS)-5-Hydroxy-7a-methyl-1-oxooctahydro-1H-inden-4-yl]-3-hydroxypropanoyl-CoA (R13477, EC 4.2.1.-). Catalysed by enoyl-CoA hydratase: AAFP32_15740.
* 3-[(3aS,4S,5R,7aS)-5-Hydroxy-7a-methyl-1-oxooctahydro-1H-inden-4-yl]-3-oxopropanoyl-CoA => Acetyl-CoA + (3aS,4S,5R,7aS)-5-Hydroxy-7a-methyl-1-oxooctahydro-1H-indene-4-carboxyl-CoA. 3-[(3aS,4S,5R,7aS)-5-Hydroxy-7a-methyl-1-oxooctahydro-1H-inden-4-yl]-3-oxopropanoyl-CoA + CoA <=> (3aS,4S,5R,7aS)-5-Hydroxy-7a-methyl-1-oxooctahydro-1H-indene-4-carboxyl-CoA + Acetyl-CoA (R13479, EC 2.3.1.16). Catalysed by acetyl-CoA acyltransferase: AAFP32_02200, AAFP32_09835.
* 9-Carboxy-6-methyl-3,7-dioxononanoyl-CoA => Acetyl-CoA + 7-Carboxy-4-methyl-5-oxoheptanoyl-CoA. 9-Carboxy-6-methyl-3,7-dioxononanoyl-CoA + CoA <=> 7-Carboxy-4-methyl-5-oxoheptanoyl-CoA + Acetyl-CoA (R13483, EC 2.3.1.16). Catalysed by acetyl-CoA acyltransferase: AAFP32_02200, AAFP32_09835.
* 3,24-Dioxocholest-4-en-26-oyl-CoA => Propanoyl-CoA + 3-Oxochol-4-en-24-oyl-CoA. 3,24-Dioxocholest-4-en-26-oyl-CoA + CoA <=> 3-Oxochol-4-en-24-oyl-CoA + Propanoyl-CoA (R13467, EC 2.3.1.16). Catalysed by acetyl-CoA acyltransferase: AAFP32_02200, AAFP32_09835.
* 3,22-Dioxochol-4-en-24-oyl-CoA => Acetyl-CoA + 3-Oxopregnene-20-carboxyl-CoA. 3,22-Dioxochol-4-en-24-oyl-CoA + CoA <=> 3-Oxopregnene-20-carboxyl-CoA + Acetyl-CoA (R13471, EC 2.3.1.16). Catalysed by acetyl-CoA acyltransferase: AAFP32_02200, AAFP32_09835.

Name of this pathway: Steroid degradation - Brevibacterium koreense
KEGG pathway bkr00984
Class: Metabolism > Xenobiotics biodegradation and metabolism
